S-adenosylmethioninamine biosynthesis in Cucurbita maxima

Class: Amine and polyamine biosynthesis. Proteins placed by automatic annotation (unreviewed entries).

Sub-pathway: S-adenosylmethioninamine from S-adenosyl-L-methionine
Step 1 of 1: adenosylmethionine decarboxylase (EC 4.1.1.50). Genes: LOC111468605 (A0A6J1HWV4), LOC111479298 (A0A6J1IWT3), LOC111481497 (A0A6J1J040), LOC111492585 (A0A6J1KAN2), LOC111494461 (A0A6J1KHL6), LOC111493976 (A0A6J1KKH5), LOC111499056 (A0A6J1L4F6)
  S-adenosyl-L-methionine + H(+) = S-adenosyl 3-(methylsulfanyl)propylamine + CO2 [RHEA:15981]
